RNA biosynthesis > RNA polymerase II-dependent transcription > transcription co-activation > TFIId complex > component TAF8
Triticum aestivum, MapMan bin assignment (PLAZA 5.0)

Identifier: 15.3.4.2.6
Parent bin: RNA biosynthesis > RNA polymerase II-dependent transcription > transcription co-activation > TFIId complex

Genes assigned to this bin (6):
- LOC123119674 (transcription initiation factor TFIID subunit 8)
- LOC123154124 (transcription initiation factor TFIID subunit 8)
- LOC123110669 (transcription initiation factor TFIID subunit 8)
- LOC123167269 (transcription initiation factor TFIID subunit 8)
- LOC123102508 (transcription initiation factor TFIID subunit 8)
- TraesCSU03G0061300
